# External stimuli response > temperature > cold response > ICE-CBF cold acclimation transcriptional cascade > transcription factor (CBF/DREB1)

Organism: Utricularia gibba
Source: MapMan bin assignment (PLAZA 5.0)

Genes assigned to this bin (3):
- unitig_0.g2490
- unitig_37.g11952
- unitig_37.g12514

Identifier: 26.4.3.4.2
Parent bin: External stimuli response > temperature > cold response > ICE-CBF cold acclimation transcriptional cascade
